Organism: Homo sapiens

Predicted complexes listed under this subunit:
1. AK1, [this subunit] [hu.MAP3]
2. NCF1, [this subunit] [hu.MAP3]
3. NCF1, [this subunit], ART3 [hu.MAP3]
4. NBN, [this subunit], CFAP161, RAD50 [hu.MAP3]
5. NBN, [this subunit], FAM219A, RAD50, HEATR1 [hu.MAP2]
6. TLL1, NBN, ASTN2, AK1, BMP1, [this subunit], CFAP161, RAD50 [hu.MAP3]
7. NBN, [this subunit], TERF2, RAD50, TERF2IP [Compleat, Havugimana2012; PMID 19151086, 15100233, 15790808, 10888888]

Subunit: MRE11